Organism: Arabidopsis halleri
Source: AhalleriCyc enzyme list, placed on PMN pathways by enzyme name (computationally predicted pathway/genome database)

Reactions in order:
1. campesterol => campest-4-en-3β-ol (EC 5.3.3.1)
   no enzyme is linked to this step in the database
2. campest-4-en-3β-ol + NAD+ => campest-4-en-3-one + NADH + H+ (EC 1.1.1.357)
   no enzyme is linked to this step in the database
3. H+ + campest-4-en-3-one + NADPH => (5α)-campestan-3-one + NADP+ (EC 1.3.1)
   no enzyme is linked to this step in the database
4. (5α)-campestan-3-one + a reduced two electron carrier => campestanol + an oxidized electron carrier (EC 1.1)
   no enzyme is linked to this step in the database
5. H+ + campestanol + dioxygen + NADPH => 6-deoxocathasterone + H2O + NADP+ (EC 1.14.13)
   enzyme: campestanol hydroxylase, encoded by Ah5G19890, Ah6G15640
6. 6-deoxocathasterone + dioxygen + a reduced two electron carrier => 6-deoxoteasterone + H2O + an oxidized electron carrier (EC 1.14.99)
   enzyme: 6-deoxocathasterone hydroxylase, encoded by Ah6G05720
7. 6-deoxoteasterone + an oxidized electron carrier => 3-dehydro-6-deoxoteasterone + a reduced two electron carrier (EC 1.1)
   no enzyme is linked to this step in the database
8. 3-dehydro-6-deoxoteasterone + a reduced two electron carrier => 6-deoxotyphasterol + an oxidized electron carrier (EC 1.1)
   no enzyme is linked to this step in the database
9. 6-deoxotyphasterol + dioxygen + a reduced [NADPH-hemoprotein reductase] => 6-deoxocastasterone + H2O + an oxidized [NADPH-hemoprotein reductase] (EC 1.14.14)
   enzyme: 6-deoxotyphasterol C-23 hydroxylase, encoded by Ah7G02130, Ah3G16000
10. 6-deoxocastasterone + dioxygen + NADPH + H+ => 6α-hydroxy-castasterone + H2O + NADP+ (EC 1.14.13)
   no enzyme is linked to this step in the database
11. 6α-hydroxy-castasterone + NADP+ => castasterone + NADPH + H+ (EC 1.1.1)
   enzyme: castasterone synthase, encoded by Ah7G38590, Ah1U00020
12. 6-deoxotyphasterol + dioxygen + NADPH + H+ => 6-hydroxytyphasterol + H2O + NADP+ (EC 1.14.13)
   no enzyme is linked to this step in the database
   follows step 8
13. 6-hydroxytyphasterol + NADP+ => typhasterol + NADPH + H+ (EC 1.1.1)
   no enzyme is linked to this step in the database
14. 3-dehydro-6-deoxoteasterone + dioxygen + NADPH + H+ => 3-dehydro-6-hydroxyteasterone + H2O + NADP+ (EC 1.14.13)
   no enzyme is linked to this step in the database
   follows step 7
15. 3-dehydro-6-hydroxyteasterone + NADP+ => 3-dehydroteasterone + NADPH + H+ (EC 1.1.1)
   no enzyme is linked to this step in the database
16. 6-deoxoteasterone + dioxygen + NADPH + H+ => 6-hydroxyteasterone + H2O + NADP+ (EC 1.14.13)
   no enzyme is linked to this step in the database
   follows step 6
17. 6-hydroxyteasterone + NADP+ => teasterone + NADPH + H+ (EC 1.1.1)
   no enzyme is linked to this step in the database
18. campestanol + dioxygen + a reduced two electron carrier => (6α)-hydroxycampestanol + H2O + an oxidized electron carrier (EC 1.14.99)
   no enzyme is linked to this step in the database
   follows step 4
19. (6α)-hydroxycampestanol + an oxidized electron carrier => 6-oxocampestanol + a reduced two electron carrier
   no enzyme is linked to this step in the database
20. H+ + 6-oxocampestanol + dioxygen + NADPH => cathasterone + H2O + NADP+ (EC 1.14.13)
   enzyme: 6-oxocampestanol hydroxylase, encoded by Ah5G19890, Ah6G15640
21. cathasterone + dioxygen + a reduced two electron carrier => teasterone + H2O + an oxidized electron carrier (EC 1.14.99)
   enzyme: cathasterone hydroxylase, encoded by Ah6G05720
22. teasterone + an oxidized electron carrier => 3-dehydroteasterone + a reduced two electron carrier
   no enzyme is linked to this step in the database
   follows step 17
23. 3-dehydroteasterone + a reduced two electron carrier => typhasterol + an oxidized electron carrier
   no enzyme is linked to this step in the database
   follows step 15
24. typhasterol + dioxygen + a reduced two electron carrier => castasterone + H2O + an oxidized electron carrier (EC 1.14.99)
   enzyme: typhasterol C-23 hydroxylase, encoded by Ah7G02130, Ah3G16000
   follows step 13
25. H+ + castasterone + NADPH + dioxygen => brassinolide + NADP+ + H2O (EC 1.14.13)
   enzyme: brassinolide synthase, encoded by Ah1U00020
   follows step 11

Genes (7): Ah5G19890, Ah6G15640, Ah6G05720, Ah7G02130, Ah3G16000, Ah7G38590, Ah1U00020

Pathway name: brassinosteroid biosynthesis I

Identifier: PWY-699
Synonyms: brassinosteroid biosynthesis - early and late C-6 oxidation pathways
Pathway class: Brassinosteroid Biosynthesis
Evidence in the reference record: experimental
References: PMID 11746219, 10982435, 11268216, 9865154, 14502988, 17138693

Summary (from the reference record of this pathway):
Brassinosteroids are steroidal hormones that regulate the growth and development of plants. Brassinosteroids are C27, C28 and C29 steroids depending on their C-24 alkyl substituents. More than 50 free, naturally occurring brassinosteroids have been identified in plants, of which brassinolide (BL) is the most biologically active C28, and together with its C28 congeners, is distributed widely in the plant kingdom [PMID 15012241]. The biosynthesis pathway of brassinolide was initially elucidated using cultured Catharanthus roseus cells. Extensive metabolic studies suggested parallel-branched brassinolide pathways, namely the early and late C-6 oxidation pathways [PMID 14502988]. It has proposed that the late C-6 oxidation pathway plays a predominant role in the light, whereas the early C-6 oxidation pathway is dominant in the dark [PMID 10982435]. Recent studies suggest that there is a crosstalk between these parallel pathways, implying that they are not totally autonomous. The operation of an early C-22 oxidation branch of the brassinosteroid biosynthetic pathway has also been demonstrated (see brassinosteroid biosynthesis II) [PMID 12376657]. Thus, brassinosteroid biosynthesis pathways are highly networked. The identification of Arabidopsis mutants defective in enzymes of the various branches of the brassinosteroids biosynthesis pathway has been instrumental in the elucidation of the many steps of the biosynthesis of those compounds. Those mutants often display a dwarf phenotype. Although the current evidence indicates that both the early and late C-6 oxidation pathways are common in the plant kingdom, as seen in plants such as rice, pea and zinnia [PMID 11161013, 12223591, 12445121], it appears that in tomato and tobacco the late C-6 oxidation pathway is predominant as endogenous brassinosteroids of these species comprise only members of this branch [PMID 11551544, 10631252, 9990098]. A putative brassinosteroid receptor has been described: BRI1 [PMID 11268216]. Although many of the genes encoding brassinosteroid biosynthetic enzymes have been cloned using brassinosteroid biosynthetic mutants, with the exception of the enzymes encoded by DWF4 and DET2, few have been expressed and purified.
